Guanine degradation in Aromatoleum aromaticum EbN1

Class: Purine metabolism. Proteins placed by automatic annotation (unreviewed entries).

Sub-pathway: xanthine from guanine
Step 1 of 1: guanine deaminase (EC 3.5.4.3). Genes: guaD (ebA4668, Q5P1P7)
  guanine + H2O + H(+) = xanthine + NH4(+) [RHEA:14665]
